Galactose metabolism - Agrilactobacillus fermenti
KEGG pathway afk00052
Organism: Agrilactobacillus fermenti (Prokaryotes > Bacteria > Bacilli > Agrilactobacillus)
Projected from a reference pathway through KEGG orthologs, so not all of it need apply to this organism.
Only part of this genome's gene assignments is listed here.
Class: Metabolism > Carbohydrate metabolism

## Galactose degradation, Leloir pathway, galactose => alpha-D-glucose-1P (module M00632, complete in this genome)
1) D-Galactose <=> alpha-D-Galactose (R10619, EC 5.1.3.3). Catalysed by aldose 1-epimerase: ACNAN0_11005.
2) alpha-D-Galactose => alpha-D-Galactose 1-phosphate. ATP + alpha-D-Galactose <=> ADP + alpha-D-Galactose 1-phosphate (R01092, EC 2.7.1.6). Catalysed by galactokinase: ACNAN0_06365.
3) alpha-D-Galactose 1-phosphate + UDP-glucose <=> UDP-alpha-D-galactose + D-Glucose 1-phosphate. UDP-glucose + alpha-D-Galactose 1-phosphate <=> D-Glucose 1-phosphate + UDP-alpha-D-galactose (R00955, EC 2.7.7.12). Catalysed by UDPglucose--hexose-1-phosphate uridylyltransferase: ACNAN0_06375.
4) UDP-alpha-D-galactose <=> UDP-glucose. UDP-glucose <=> UDP-alpha-D-galactose (R00291, EC 5.1.3.2). Catalysed by UDP-glucose 4-epimerase: galE (ACNAN0_06370).

## Further reactions
* UDP-alpha-D-galactose <=> UDP-alpha-D-galactofuranose (R00505, EC 5.4.99.9). Catalysed by UDP-galactopyranose mutase: glf (ACNAN0_11010).
* D-Tagatose 6-phosphate <=> D-Tagatose 1,6-bisphosphate. D-Tagatose 6-phosphate + ATP <=> D-Tagatose 1,6-bisphosphate + ADP (R03236, EC 2.7.1.11). Catalysed by 6-phosphofructokinase 1: pfkA (ACNAN0_07220).
* D-Tagatose 6-phosphate <=> D-Tagatose 1,6-bisphosphate. CTP + D-Tagatose 6-phosphate <=> CDP + D-Tagatose 1,6-bisphosphate (R03237, EC 2.7.1.11). Catalysed by 6-phosphofructokinase 1: pfkA.
* D-Tagatose 6-phosphate <=> D-Tagatose 1,6-bisphosphate. UTP + D-Tagatose 6-phosphate <=> UDP + D-Tagatose 1,6-bisphosphate (R03238, EC 2.7.1.11). Catalysed by 6-phosphofructokinase 1: pfkA.
* D-Tagatose 6-phosphate <=> D-Tagatose 1,6-bisphosphate. ITP + D-Tagatose 6-phosphate <=> IDP + D-Tagatose 1,6-bisphosphate (R03239, EC 2.7.1.11). Catalysed by 6-phosphofructokinase 1: pfkA.
* D-Galactose <=> D-Tagatose (R13545, EC 5.3.1.4). Catalysed by L-arabinose isomerase: araA (ACNAN0_10985).
* alpha-D-Glucose <=> alpha-D-Glucose 6-phosphate. ATP + alpha-D-Glucose <=> ADP + alpha-D-Glucose 6-phosphate (R01786, EC 2.7.1.2). Catalysed by glucokinase: ACNAN0_05925.
* alpha-D-Galactosyl-(1->3)-1D-myo-inositol <=> D-Galactose + myo-Inositol. alpha-D-Galactosyl-(1->3)-1D-myo-inositol + H2O <=> myo-Inositol + D-Galactose (R01194, EC 3.2.1.22). Catalysed by alpha-galactosidase: ACNAN0_01355.
* Raffinose => Sucrose. Raffinose + H2O <=> D-Galactose + Sucrose (R01103, EC 3.2.1.22). Catalysed by alpha-galactosidase: ACNAN0_01355.
* Sucrose => D-Glucose + D-Fructose. Sucrose + H2O <=> D-Fructose + D-Glucose (R00801, EC 3.2.1.10, 3.2.1.20, 3.2.1.26). Catalysed by oligo-1,6-glucosidase: ACNAN0_01905, ACNAN0_01925; alpha-glucosidase: ACNAN0_09410; beta-fructofuranosidase: ACNAN0_10885.
* Raffinose => Melibiose. Raffinose + H2O <=> Melibiose + D-Fructose (R02410, EC 3.2.1.26). Catalysed by beta-fructofuranosidase: ACNAN0_10885.
* Melibiose => D-Galactose + D-Glucose. Melibiose + H2O <=> D-Galactose + D-Glucose (R01101, EC 3.2.1.22). Catalysed by alpha-galactosidase: ACNAN0_01355.
* Stachyose => D-Galactose + Raffinose. Stachyose + H2O <=> Raffinose + D-Galactose (R03634, EC 3.2.1.22). Catalysed by alpha-galactosidase: ACNAN0_01355.
* Stachyose => D-Gal alpha 1->6D-Gal alpha 1->6D-Glucose. Stachyose + H2O <=> D-Gal alpha 1->6D-Gal alpha 1->6D-Glucose + D-Fructose (R03635, EC 3.2.1.26). Catalysed by beta-fructofuranosidase: ACNAN0_10885.
* D-Gal alpha 1->6D-Gal alpha 1->6D-Glucose => Melibiose + D-Galactose. D-Gal alpha 1->6D-Gal alpha 1->6D-Glucose + H2O <=> D-Galactose + Melibiose (R05549, EC 3.2.1.22). Catalysed by alpha-galactosidase: ACNAN0_01355.
* D-Glucose 1-phosphate <=> UDP-glucose. UTP + D-Glucose 1-phosphate <=> Diphosphate + UDP-glucose (R00289, EC 2.7.7.9). Catalysed by UTP--glucose-1-phosphate uridylyltransferase: ACNAN0_03635, galU (ACNAN0_10605).
* D-Glucose 1-phosphate <=> alpha-D-Glucose 6-phosphate (R00959, EC 5.4.2.2). Catalysed by phosphoglucomutase: ACNAN0_03650.
* 3-beta-D-Galactosyl-sn-glycerol <=> Glycerol + D-Galactose. 3-beta-D-Galactosyl-sn-glycerol + H2O <=> D-Galactose + Glycerol (R01104, EC 3.2.1.22). Catalysed by alpha-galactosidase: ACNAN0_01355.
* Epimelibiose <=> D-Mannose + D-Galactose. Epimelibiose + H2O <=> D-Mannose + D-Galactose (R01329, EC 3.2.1.22). Catalysed by alpha-galactosidase: ACNAN0_01355.
* Melibiitol <=> D-Sorbitol + D-Galactose. Melibiitol + H2O <=> D-Sorbitol + D-Galactose (R02926, EC 3.2.1.22). Catalysed by alpha-galactosidase: ACNAN0_01355.

## Modules complete in this genome
* Galactose degradation, Leloir pathway, galactose => alpha-D-glucose-1P (M00632)
* UDP-Gal biosynthesis, Gal => UDP-Gal (M00554)
* UDP-Galf biosynthesis, UDP-Glc => UDP-Galf (M01004)
